Glyoxylate and dicarboxylate metabolism - Rhipicephalus microplus (southern cattle tick)
KEGG pathway rmp00630
Organism: Rhipicephalus microplus (southern cattle tick) (Eukaryotes > Animals > other Arthropods > Chelicerates)
Derived from the reference map by orthology, which does not show that the pathway is active here.
Class: Metabolism > Carbohydrate metabolism

[Propanoyl-CoA metabolism, propanoyl-CoA => succinyl-CoA (module M00741, complete in this genome)]
1) Propanoyl-CoA => (S)-Methylmalonyl-CoA. ATP + Propanoyl-CoA + HCO3- <=> ADP + Orthophosphate + (S)-Methylmalonyl-CoA (R01859, EC 6.4.1.3). Catalysed by propionyl-CoA carboxylase alpha subunit: 119175718; propionyl-CoA carboxylase beta subunit: 119159452.
2) (S)-Methylmalonyl-CoA => (R)-Methylmalonyl-CoA. (R)-Methylmalonyl-CoA <=> (S)-Methylmalonyl-CoA (R02765, EC 5.1.99.1). Catalysed by methylmalonyl-CoA/ethylmalonyl-CoA epimerase: 119172250, 119172259.
3) (R)-Methylmalonyl-CoA <=> Succinyl-CoA (R00833, EC 5.4.99.2). Catalysed by methylmalonyl-CoA mutase: 119174705.

[Photorespiration (module M00532, partly present)]
1) D-Ribulose 1,5-bisphosphate => 2-Phosphoglycolate + 3-Phospho-D-glycerate. Reaction R03140. No gene is listed for this step.
2) 2-Phosphoglycolate => Glycolate. 2-Phosphoglycolate + H2O <=> Glycolate + Orthophosphate (R01334, EC 3.1.3.18). Catalysed by phosphoglycolate phosphatase: 119170635.
3) Glycolate + Oxygen <=> Glyoxylate + Hydrogen peroxide (R00475, EC 1.1.3.15). Catalysed by (S)-2-hydroxy-acid oxidase: 119179936, 119180312, 119170787, 119186108, 119187728, 119163120, 119163121, 119164668, 119164669, 119179158, 119168590, 119179424, 119179425, 119179704.
4) Hydrogen peroxide => Oxygen. 2 Hydrogen peroxide <=> Oxygen + 2 H2O (R00009, EC 1.11.1.6). Catalysed by catalase: Cat (119164326).
5) From the product of step 3: Glyoxylate + L-Glutamate => 2-Oxoglutarate + Glycine. Glycine + 2-Oxoglutarate <=> Glyoxylate + L-Glutamate (R00372, EC 2.6.1.44). Catalysed by alanine-glyoxylate transaminase / (R)-3-amino-2-methylpropionate-pyruvate transaminase: 119187480.
  Alternative to step 5: Glyoxylate => Glycine. L-Alanine + Glyoxylate <=> Pyruvate + Glycine (R00369, EC 2.6.1.44). Catalysed by alanine-glyoxylate transaminase / (R)-3-amino-2-methylpropionate-pyruvate transaminase: 119187480.
6) Glycine => L-Serine. 5,10-Methylenetetrahydrofolate + Glycine + H2O <=> Tetrahydrofolate + L-Serine (R00945, EC 2.1.2.1). Catalysed by glycine hydroxymethyltransferase: Shmt (119180257), 119172034.
7) L-Serine + Glyoxylate => Hydroxypyruvate + Glycine. Reaction R00588. No gene is listed for this step.
8) Hydroxypyruvate => D-Glycerate. D-Glycerate + NAD+ <=> Hydroxypyruvate + NADH + H+ (R01388, EC 1.1.1.81). Catalysed by glyoxylate/hydroxypyruvate reductase: 119161348, 119167003. Alternatively: D-Glycerate + NADP+ <=> Hydroxypyruvate + NADPH + H+ (R01392, EC 1.1.1.79, 1.1.1.81). Catalysed by glyoxylate/hydroxypyruvate reductase: 119161348, 119167003.
9) D-Glycerate => 3-Phospho-D-glycerate. Reaction R01514. No gene is listed for this step.
10) From the product of step 7: Glycine => Ammonia. Glycine + Tetrahydrofolate + NAD+ <=> 5,10-Methylenetetrahydrofolate + Ammonia + CO2 + NADH + H+ (R01221, EC 1.4.1.27). Catalysed by glycine cleavage system P protein (glycine dehydrogenase): 119181428; dihydrolipoyl dehydrogenase: 119173917; glycine cleavage system T protein (aminomethyltransferase): 119163356; glycine cleavage system H protein: ppl (119176126).

[Glyoxylate cycle (module M00012, partly present)]
1) Acetyl-CoA + Oxaloacetate <=> Citrate. Citrate + CoA <=> Acetyl-CoA + H2O + Oxaloacetate (R00351, EC 2.3.3.1). Catalysed by citrate synthase: kdn (119178559).
2) Citrate <=> cis-Aconitate. Citrate <=> cis-Aconitate + H2O (R01325, EC 4.2.1.3). Catalysed by aconitate hydratase: 119179980, 119172490.
3) cis-Aconitate <=> Isocitrate. Isocitrate <=> cis-Aconitate + H2O (R01900, EC 4.2.1.3). Catalysed by aconitate hydratase: 119179980, 119172490.
4) Isocitrate => Glyoxylate. Reaction R00479. No gene is listed for this step.
5) Acetyl-CoA + Glyoxylate => (S)-Malate. Reaction R00472 or R00473 then R10612. No gene is listed for this step.
6) (S)-Malate <=> Oxaloacetate. (S)-Malate + NAD+ <=> Oxaloacetate + NADH + H+ (R00342, EC 1.1.1.37). Catalysed by malate dehydrogenase: 119172800, 119172801, Mdh1 (119167280), 119168412; malate dehydrogenase: Mdh2 (119172964).

[Further reactions]
  Acetyl-CoA => Acetoacetyl-CoA. 2 Acetyl-CoA <=> CoA + Acetoacetyl-CoA (R00238, EC 2.3.1.9). Catalysed by acetyl-CoA C-acetyltransferase: 119180746, Acat1 (119174488).
  (2S)-Ethylmalonyl-CoA <=> (2R)-Ethylmalonyl-CoA (R09979, EC 5.1.99.1). Catalysed by methylmalonyl-CoA/ethylmalonyl-CoA epimerase: 119172250, 119172259.
  Glycolate <=> Glyoxylate. Glycolate + NADP+ <=> Glyoxylate + NADPH + H+ (R00465, EC 1.1.1.79). Catalysed by glyoxylate/hydroxypyruvate reductase: 119161348, 119167003.
  L-Glutamate => L-Glutamine. ATP + L-Glutamate + Ammonia <=> ADP + Orthophosphate + L-Glutamine (R00253, EC 6.3.1.2). Catalysed by glutamine synthetase: 119172444, 119163086, 119187887, 119179496, 119179506, 119179513.
  Hydroxypyruvate <=> 2-Hydroxy-3-oxopropanoate (R01394, EC 5.3.1.22). Catalysed by hydroxypyruvate isomerase: Gip (119180842).
  D-Glycerate => 2-Phospho-D-glycerate. D-Glycerate + ATP <=> 2-Phospho-D-glycerate + ADP (R08572, EC 2.7.1.165). Catalysed by glycerate 2-kinase: 119173510.
  Acetate => Acetyl-CoA. ATP + Acetate + CoA <=> AMP + Diphosphate + Acetyl-CoA (R00235, EC 6.2.1.1). Catalysed by acetyl-CoA synthetase: 119159414, AcCoAS (119163340).
  4-Hydroxy-2-oxoglutarate <=> Pyruvate + Glyoxylate (R00470, EC 4.1.3.16). Catalysed by 4-hydroxy-2-oxoglutarate aldolase: 119159482.
  N-Formylderivatives => Formate. L-Formylkynurenine + H2O <=> Formate + L-Kynurenine (R01959, EC 3.5.1.9). Catalysed by arylformamidase: KFase (119170008).

[Modules complete in this genome]
  Propanoyl-CoA metabolism, propanoyl-CoA => succinyl-CoA (M00741)
  Glycine cleavage system (M00621)
